# RNA degradation - Mycoplasmopsis citelli
KEGG pathway mcit03018
Organism: Mycoplasmopsis citelli (Prokaryotes > Bacteria > Mycoplasmatota > Mycoplasmopsis)
Genes are placed on KEGG's reference pathway by orthology. The organism may not use every step.
Only part of this genome's gene assignments is listed here.
Class: Genetic Information Processing > Folding, sorting and degradation

[Genes]
pfkA (NCTC10181_00255): 6-phosphofructokinase 1 [K00850; EC 2.7.1.11]
eno (NCTC10181_00834): enolase 1/2/3 [K01689; EC 4.2.1.11]
dnaK (NCTC10181_00908): molecular chaperone DnaK [K04043]
vacB (NCTC10181_00768): ribonuclease R [K12573; EC 3.1.13.1]
NCTC10181_00073: hydrolase [K12574; EC 3.1.-.-]
rnjB (NCTC10181_00397): hydrolase [K12574; EC 3.1.-.-]
